# Lysine degradation - Pseudomonas lijiangensis
KEGG pathway plij00310
Organism: Pseudomonas lijiangensis (Prokaryotes > Bacteria > other Gammaproteobacteria > Pseudomonas)
Genes are placed on KEGG's reference pathway by orthology. The organism may not use every step.
Class: Metabolism > Amino acid metabolism

## Lysine degradation, bacteria, L-lysine => glutarate => succinate/acetyl-CoA (module M00957, complete in this genome)
(1) L-Lysine => 5-Aminopentanamide. L-Lysine + Oxygen <=> 5-Aminopentanamide + CO2 + H2O (R00449, EC 1.13.12.2). Catalysed by lysine 2-monooxygenase: KQP88_02900.
(2) 5-Aminopentanamide => 5-Aminopentanoate. 5-Aminopentanamide + H2O <=> 5-Aminopentanoate + Ammonia (R02273, EC 3.5.1.30). Catalysed by 5-aminopentanamidase: KQP88_02895.
(3) 5-Aminopentanoate <=> 5-Oxopentanoate. 5-Aminopentanoate + 2-Oxoglutarate <=> 5-Oxopentanoate + L-Glutamate (R02274, EC 2.6.1.48). Catalysed by 4-aminobutyrate aminotransferase / (S)-3-amino-2-methylpropionate transaminase / 5-aminovalerate transaminase: gabT (KQP88_01325); 5-aminovalerate/4-aminobutyrate aminotransferase: gabT (KQP88_01445).
(4) 5-Oxopentanoate <=> Glutarate. 5-Oxopentanoate + NAD+ + H2O <=> Glutarate + NADH + H+ (R02401, EC 1.2.1.20). Catalysed by succinate-semialdehyde dehydrogenase / glutarate-semialdehyde dehydrogenase: KQP88_23810, gabD (KQP88_01440), KQP88_10525.
(5) Glutarate + 2-Oxoglutarate => (S)-2-Hydroxyglutarate + Succinate. Reaction R12216. No gene is listed for this step.
(6) (S)-2-Hydroxyglutarate => 2-Oxoglutarate. Reaction R12217. No gene is listed for this step.
(7) From the product of step 4: Glutarate => Glutaryl-CoA. Glutarate + Succinyl-CoA <=> Glutaryl-CoA + Succinate (R13035, EC 2.8.3.-). Catalysed by glutaryl-CoA transferase: KQP88_24415.
(8) Glutaryl-CoA => Crotonoyl-CoA. Glutaryl-CoA + Electron-transferring flavoprotein <=> Crotonoyl-CoA + Reduced electron-transferring flavoprotein + CO2 (R02488, EC 1.3.8.6). Catalysed by glutaryl-CoA dehydrogenase: KQP88_24420.
(9) Crotonoyl-CoA => (S)-3-Hydroxybutanoyl-CoA. (S)-3-Hydroxybutanoyl-CoA <=> Crotonoyl-CoA + H2O (R03026, EC 4.2.1.17). Catalysed by enoyl-CoA hydratase: KQP88_11785; 3-hydroxyacyl-CoA dehydrogenase / enoyl-CoA hydratase / 3-hydroxybutyryl-CoA epimerase / enoyl-CoA isomerase: fadB (KQP88_15140).
(10) (S)-3-Hydroxybutanoyl-CoA <=> Acetoacetyl-CoA. (S)-3-Hydroxybutanoyl-CoA + NAD+ <=> Acetoacetyl-CoA + NADH + H+ (R01975, EC 1.1.1.35). Catalysed by 3-hydroxyacyl-CoA dehydrogenase / enoyl-CoA hydratase / 3-hydroxybutyryl-CoA epimerase / enoyl-CoA isomerase: fadB.
(11) Acetoacetyl-CoA => Acetyl-CoA. 2 Acetyl-CoA <=> CoA + Acetoacetyl-CoA (R00238, EC 2.3.1.9). Catalysed by acetyl-CoA C-acetyltransferase: KQP88_03885, KQP88_11780, KQP88_22195.

## Lysine degradation, bacteria, L-lysine => D-lysine => succinate (module M00960, partly present)
(1) L-Lysine <=> D-Lysine. Reaction R00460. No gene is listed for this step.
(2) D-Lysine => 6-Amino-2-oxohexanoate. Reaction R13034. No gene is listed for this step.
(3) 6-Amino-2-oxohexanoate => Delta1-Piperideine-2-carboxylate. 6-Amino-2-oxohexanoate <=> Delta1-Piperideine-2-carboxylate + H2O (R04175). Non-enzymatic.
(4) Delta1-Piperideine-2-carboxylate => L-Pipecolate. L-Pipecolate + NADP+ <=> Delta1-Piperideine-2-carboxylate + NADPH + H+ (R02203, EC 1.5.1.21). Catalysed by delta1-piperideine-2-carboxylate reductase: KQP88_13910.
(5) L-Pipecolate => (S)-2,3,4,5-Tetrahydropyridine-2-carboxylate. (S)-2,3,4,5-Tetrahydropyridine-2-carboxylate <=> L-Pipecolate (R08414). Catalysed by L-pipecolate oxidase: KQP88_06880.
(6) (S)-2,3,4,5-Tetrahydropyridine-2-carboxylate => L-2-Aminoadipate 6-semialdehyde. Reaction R02317. No gene is listed for this step.
(7) L-2-Aminoadipate 6-semialdehyde <=> L-2-Aminoadipate (R13037). Catalysed by L-aminoadipate-semialdehyde dehydrogenase: KQP88_06875.
(8) L-2-Aminoadipate <=> 2-Oxoadipate. L-2-Aminoadipate + 2-Oxoglutarate <=> 2-Oxoadipate + L-Glutamate (R01939, EC 2.6.1.39). Catalysed by 2-aminoadipate transaminase: KQP88_06865.
(9) 2-Oxoadipate => (R)-2-Hydroxyglutarate. 2-Oxoadipate + Oxygen <=> (R)-2-Hydroxyglutarate + CO2 (R13011, EC 1.13.11.93). Catalysed by 2-oxoadipate dioxygenase/decarboxylase: KQP88_06860.
(10) (R)-2-Hydroxyglutarate <=> 2-Oxoglutarate (R13036, EC 1.1.-.-). Catalysed by (R)-2-hydroxyglutarate dehydrogenase: KQP88_12060.
(11) 2-Oxoglutarate => Succinate. Reaction R12216. No gene is listed for this step.

## Further reactions
* [Dihydrolipoyllysine-residue succinyltransferase] S-glutaryldihydrolipoyllysine => Glutaryl-CoA. Glutaryl-CoA + Enzyme N6-(dihydrolipoyl)lysine <=> CoA + [Dihydrolipoyllysine-residue succinyltransferase] S-glutaryldihydrolipoyllysine (R02571, EC 2.3.1.61). Catalysed by 2-oxoglutarate dehydrogenase E2 component (dihydrolipoamide succinyltransferase): odhB (KQP88_14535).
* Enzyme N6-(dihydrolipoyl)lysine => Enzyme N6-(lipoyl)lysine. Enzyme N6-(dihydrolipoyl)lysine + NAD+ <=> Enzyme N6-(lipoyl)lysine + NADH + H+ (R07618, EC 1.8.1.4). Catalysed by dihydrolipoyl dehydrogenase: lpdA (KQP88_14530).
* 4-Trimethylammoniobutanal => 4-Trimethylammoniobutanoate. 4-Trimethylammoniobutanal + NAD+ + H2O <=> 4-Trimethylammoniobutanoate + NADH + H+ (R03283, EC 1.2.1.3). Catalysed by aldehyde dehydrogenase (NAD+): KQP88_23865, KQP88_06810.

## Modules complete in this genome
* Lysine degradation, bacteria, L-lysine => glutarate => succinate/acetyl-CoA (M00957)
